Incretin synthesis, secretion, and inactivation

Organism: Mus musculus
Source: Reactome R-MMU-400508; GO: peptide hormone processing (GO:0016486)

Inferred computationally, by protein orthology, from the curated human pathway; names of forms and residue numbers follow that pathway's proteins.

Parent pathway: Peptide hormone metabolism
Child pathways:
- Synthesis, secretion, and inactivation of Glucose-dependent Insulinotropic Polypeptide (GIP)
- Synthesis, secretion, and inactivation of Glucagon-like Peptide-1 (GLP-1)

Evidence (PubMed): 19074620, 17498508, 17263764

Members (sub-pathways included) (12): Dpp4, Ffar1, Ffar4, Gcg, Gip, Gnat3, Gnb1, Gnb3, Gng13, Gpr119, Grp, Lep